Organism: Trochodendron aralioides
Source: MapMan bin assignment (PLAZA 5.0)

Genes assigned to this bin (2):
- TAR374G0843
- TAR622G1156

MapMan bin: Photosynthesis > calvin cycle > phosphopentose epimerase
Identifier: 1.2.10
Parent bin: Photosynthesis > calvin cycle
